Pathway: Peroxisome - Polynucleobacter asymbioticus
KEGG pathway pnu04146
Organism: Polynucleobacter asymbioticus (Prokaryotes > Bacteria > Betaproteobacteria > Polynucleobacter)
Genes are placed on KEGG's reference pathway by orthology. The organism may not use every step.
Class: Cellular Processes > Transport and catabolism

Peroxisomes are essential organelles that play a key role in redox signalling and lipid homeostasis. They contribute to many crucial metabolic processes such as fatty acid oxidation, biosynthesis of ether lipids and free radical detoxification. The biogenesis of peroxisomes starts with the early peroxins PEX3, PEX16 and PEX19 and proceeds via several steps. The import of membrane proteins into peroxisomes needs PEX19 for recognition, targeting and insertion via docking at PEX3. Matrix proteins in the cytosol are recognized by peroxisomal targeting signals (PTS) and transported to the docking complex at the peroxisomal membrane. Peroxisomes' deficiencies lead to severe and often fatal inherited peroxisomal disorders (PD). PDs are usually classified in two groups. The first group is disorders of peroxisome biogenesis which include Zellweger syndrome, and the second group is single peroxisomal enzyme deficiencies.

## Genes
  Pnuc_0366: isocitrate dehydrogenase [K00031; EC 1.1.1.42]
  Pnuc_0602: alanine-glyoxylate transaminase / serine-glyoxylate transaminase / serine-pyruvate transaminase [K00830; EC 2.6.1.44, 2.6.1.45, 2.6.1.51]
  Pnuc_0627: malonyl-CoA decarboxylase [K01578; EC 4.1.1.9]
  Pnuc_0873: hydroxymethylglutaryl-CoA lyase [K01640; EC 4.1.3.4]
  Pnuc_0883: long-chain-fatty-acid---CoA ligase [K01897; EC 6.2.1.3]
  Pnuc_2053: catalase [K03781; EC 1.11.1.6]
  Pnuc_1385: superoxide dismutase, Fe-Mn family [K04564; EC 1.15.1.1]
  Pnuc_1626: superoxide dismutase, Cu-Zn family [K04565; EC 1.15.1.1]
